Clusters of the STRING functional association network
Organism: Lactobacillus amylovorus

Mixed, incl. PAS domain, and ATP-cone domain: ADZ06344.1, nrdG, ADZ06346.1, ADZ06347.1, ADZ06348.1
Mixed, incl. Peptidase M13, and Transposase sub-family: ADZ06349.1, ADZ06350.1, ADZ06351.1, ADZ06352.1, ADZ06353.1
Mixed, incl. DNA modification, and Helix-turn-helix domain: ADZ06244.1, ADZ06246.1, ADZ06247.1, kup, ADZ06356.1, ADZ06357.1, ADZ06358.1, ADZ06359.1, ADZ06360.1, ADZ06387.1, ADZ06388.1, ADZ06638.1, ADZ06639.1, ADZ06678.1, ADZ06705.1, ADZ06706.1, ADZ06739.1, ADZ06740.1, ADZ06882.1, ADZ07185.1, ADZ07186.1, ADZ07187.1, ADZ07188.1, ADZ07189.1, ADZ07555.1, ADZ07556.1, ADZ07678.1, ADZ07679.1, ADZ07680.1, hsdR, ADZ07682.1, ADZ07726.1, ADZ07727.1, ADZ07781.1, ADZ07782.1, ADZ07783.1, ADZ07784.1, ADZ07930.1, ADZ07931.1, ADZ07932.1, ADZ07933.1, ADZ08074.1
Mixed, incl. DNA modification, and Helicase/UvrB, N-terminal: ADZ06244.1, ADZ06246.1, ADZ06247.1, kup, ADZ06356.1, ADZ06357.1, ADZ06358.1, ADZ06359.1, ADZ06360.1, ADZ06638.1, ADZ06639.1, ADZ06678.1, ADZ06705.1, ADZ06706.1, ADZ06739.1, ADZ06740.1, ADZ07185.1, ADZ07186.1, ADZ07187.1, ADZ07188.1, ADZ07189.1, ADZ07678.1, ADZ07679.1, ADZ07680.1, hsdR, ADZ07682.1, ADZ07781.1, ADZ07782.1, ADZ07783.1, ADZ07784.1, ADZ07930.1, ADZ07931.1, ADZ07932.1, ADZ07933.1
Mixed, incl. DNA modification, and Helicase/UvrB, N-terminal: ADZ06244.1, ADZ06246.1, ADZ06247.1, ADZ06638.1, ADZ06639.1, ADZ06705.1, ADZ06706.1, ADZ07185.1, ADZ07186.1, ADZ07187.1, ADZ07188.1, ADZ07189.1, ADZ07678.1, ADZ07679.1, ADZ07680.1, hsdR, ADZ07682.1, ADZ07781.1, ADZ07782.1, ADZ07783.1, ADZ07784.1
DNA modification, and Negative regulation of catalytic activity: ADZ07185.1, ADZ07186.1, ADZ07187.1, ADZ07188.1, ADZ07678.1, ADZ07679.1, ADZ07680.1, hsdR, ADZ07682.1, ADZ07781.1, ADZ07782.1, ADZ07783.1, ADZ07784.1
DNA modification, and Negative regulation of catalytic activity: ADZ07185.1, ADZ07186.1, ADZ07187.1, ADZ07188.1, ADZ07781.1, ADZ07782.1, ADZ07783.1, ADZ07784.1
DNA modification, and NAD(P)-binding domain: ADZ07678.1, ADZ07679.1, ADZ07680.1, hsdR, ADZ07682.1
Mixed, incl. PLD-like domain, and UmuC domain: ADZ06244.1, ADZ06246.1, ADZ06247.1, ADZ06638.1, ADZ06639.1, ADZ06705.1, ADZ06706.1, ADZ07189.1
NAD biosynthetic process, and Regulation of DNA replication: rsfS, ADZ07759.1, nadD, yqeH, ADZ07762.1
Mixed, incl. DNA synthesis involved in DNA repair, and Oleate hydratase: kup, ADZ06356.1, ADZ06357.1, ADZ06358.1, ADZ06359.1, ADZ06360.1, ADZ06678.1, ADZ06739.1, ADZ06740.1, ADZ07930.1, ADZ07931.1, ADZ07932.1, ADZ07933.1
Mixed, incl. DNA synthesis involved in DNA repair, and Acetyltransferase (GNAT) domain: ADZ06356.1, ADZ06357.1, ADZ06358.1, ADZ06359.1, ADZ06360.1, ADZ06740.1
Mixed, incl. DNA ligase activity, and Abi-like protein: ADZ06678.1, ADZ07930.1, ADZ07931.1, ADZ07932.1, ADZ07933.1
Helix-turn-helix domain, and Transposase IS200-like: ADZ06882.1, ADZ07555.1, ADZ07556.1, ADZ07726.1, ADZ07727.1, ADZ08074.1
Mixed, incl. Cell pole, and Transglycosylase associated protein: ADZ06210.1, ADZ06211.1, ADZ06686.1, ADZ06766.1, ADZ06767.1, ADZ07034.1, ADZ07035.1, ADZ07256.1, ADZ07257.1, ADZ07301.1, ADZ07302.1, ADZ07303.1, ADZ07311.1, ADZ07312.1, ADZ07928.1
Cell pole, and Transglycosylase associated protein: ADZ06210.1, ADZ06211.1, ADZ06766.1, ADZ06767.1, ADZ07034.1, ADZ07035.1
Mixed, incl. HhH-GPD domain, and Oxidoreductase activity, acting on the CH-NH group of donors: ADZ07301.1, ADZ07302.1, ADZ07303.1, ADZ07311.1, ADZ07312.1, ADZ07928.1
Mixed, incl. Major facilitator superfamily domain, and Bacteriocin class II with double-glycine leader peptide: ADZ06367.1, ADZ06738.1, ADZ06747.1, ADZ06748.1, ADZ06749.1, ADZ06750.1, ADZ06751.1, ADZ06923.1, ADZ07728.1, ADZ07824.1, ADZ07860.1, ADZ08045.1, ADZ08046.1, ADZ08047.1, ADZ08048.1, ADZ08049.1, ADZ08050.1, ADZ08051.1, ADZ08052.1, ADZ08053.1, amyL, amyLa, ADZ08056.1, ADZ08057.1, ADZ08058.1, ADZ08059.1, ADZ08060.1
Mixed, incl. Bacteriocin class II with double-glycine leader peptide, and Bacteriocin metabolic process: ADZ06367.1, ADZ08045.1, ADZ08046.1, ADZ08047.1, ADZ08048.1, ADZ08049.1, ADZ08050.1, ADZ08051.1, ADZ08052.1, ADZ08053.1, amyL, amyLa, ADZ08056.1, ADZ08057.1, ADZ08058.1, ADZ08059.1, ADZ08060.1
Mixed, incl. Efflux transmembrane transporter activity, and Disulfide oxidoreductase activity: ADZ06367.1, ADZ08045.1, ADZ08046.1, ADZ08047.1, ADZ08048.1
Bacteriocin metabolic process, and Signal: ADZ08056.1, ADZ08057.1, ADZ08058.1, ADZ08059.1, ADZ08060.1
Major facilitator superfamily domain: ADZ06738.1, ADZ06748.1, ADZ06923.1, ADZ07728.1, ADZ07824.1, ADZ07860.1
Chaperone, and Oxidoreductase activity, acting on a sulfur group of donors: ADZ06390.1, ftsH, ADZ06467.1, groES, groEL, trxA, ADZ06812.1, trxB, clpP, clpX, msrA, ADZ07488.1, dnaJ, dnaK, grpE, hrcA, msrB, ADZ07798.1, ADZ07808.1, ADZ08157.1
Mixed, incl. Riboflavin metabolic process, and Polyamine transport: ADZ06231.1, ADZ06232.1, ADZ06233.1, ADZ06234.1, ADZ06235.1, ADZ06236.1, ADZ06238.1, ADZ06436.1, ADZ06746.1, ADZ06775.1, ADZ06776.1, ADZ06777.1, ADZ06779.1, ADZ06780.1, ADZ06873.1, ADZ06874.1, ADZ06875.1, ADZ06876.1, potA, ADZ06886.1, ADZ06887.1, ADZ06888.1, dacA, ADZ06890.1, ADZ06892.1, ADZ06893.1, ADZ06894.1, ADZ07098.1, ADZ07236.1, ADZ07237.1, ADZ07934.1, ADZ08194.1
Mixed, incl. Riboflavin metabolic process, and Polyamine transport: ADZ06238.1, ADZ06436.1, ADZ06746.1, ADZ06775.1, ADZ06776.1, ADZ06777.1, ADZ06779.1, ADZ06780.1, ADZ06873.1, ADZ06874.1, ADZ06875.1, ADZ06876.1, potA, ADZ06886.1, ADZ06887.1, ADZ06888.1, dacA, ADZ06890.1, ADZ06892.1, ADZ06893.1, ADZ06894.1, ADZ07098.1, ADZ07236.1, ADZ07237.1, ADZ07934.1, ADZ08194.1
Mixed, incl. Riboflavin metabolic process, and Polyamine transport: ADZ06238.1, ADZ06436.1, ADZ06746.1, ADZ06873.1, ADZ06874.1, ADZ06875.1, ADZ06876.1, potA, ADZ06886.1, ADZ06887.1, ADZ06888.1, dacA, ADZ06890.1, ADZ06892.1, ADZ06893.1, ADZ06894.1, ADZ07098.1, ADZ07236.1, ADZ07237.1, ADZ07934.1, ADZ08194.1
Cof family, and Transposase sub-family: ADZ06238.1, ADZ06436.1, ADZ06873.1, ADZ06874.1, ADZ06875.1, ADZ06876.1, ADZ07098.1, ADZ07236.1, ADZ07237.1, ADZ07934.1, ADZ08194.1
Cof family: ADZ06436.1, ADZ07098.1, ADZ07236.1, ADZ07934.1, ADZ08194.1
Chaperone, and Serine protease: ADZ06390.1, ADZ06467.1, groES, groEL, ADZ06812.1, clpP, clpX, dnaJ, dnaK, grpE, hrcA, ADZ08157.1
Transposase sub-family, and Haloacid dehalogenase-like hydrolase: ADZ06238.1, ADZ06873.1, ADZ06874.1, ADZ06875.1, ADZ06876.1
Mixed, incl. Polyamine transport, and ABC-type polyamine transporter activity: potA, ADZ06886.1, ADZ06887.1, ADZ06888.1, dacA, ADZ06890.1
Protein folding: groES, groEL, dnaJ, dnaK, grpE, hrcA
Mixed, incl. DeoR-type HTH domain, and Lipid catabolic process: ADZ06775.1, ADZ06776.1, ADZ06777.1, ADZ06779.1, ADZ06780.1
Mixed, incl. Nucleotidase activity, and ABC transporter, lipoprotein release, LolD-like: ADZ06232.1, ADZ06233.1, ADZ06234.1, ADZ06235.1, ADZ06236.1
Mixed, incl. Metal cluster binding, and Amino acid transport: ADZ06769.1, kup-2, ADZ06773.1, ADZ06774.1, ADZ07307.1, ADZ07308.1, brnQ, ADZ07659.1, ADZ07660.1, ADZ07661.1, ADZ07662.1, sdaAA, ADZ07664.1, ADZ07665.1, ADZ07872.1, ADZ07873.1, ADZ08139.1, ADZ08140.1, ADZ08141.1, ADZ08142.1, ADZ08143.1, ADZ08144.1, ADZ08145.1
Mixed, incl. EamA domain, and Potassium transport: ADZ06769.1, kup-2, ADZ06773.1, ADZ06774.1, brnQ, ADZ07872.1, ADZ07873.1, ADZ08139.1, ADZ08140.1, ADZ08141.1, ADZ08142.1, ADZ08143.1, ADZ08144.1, ADZ08145.1
Mixed, incl. Potassium transport, and Hexose catabolic process: ADZ06769.1, kup-2, ADZ06773.1, ADZ06774.1, ADZ07872.1, ADZ07873.1
EamA domain, and NlpC/P60 family: ADZ08139.1, ADZ08140.1, ADZ08141.1, ADZ08142.1, ADZ08143.1
Ammonia-lyase activity, and MIP18 family-like: ADZ07661.1, ADZ07662.1, sdaAA, ADZ07664.1, ADZ07665.1
Mixed, incl. Signal, and AAA domain: ADZ06260.1, ADZ06261.1, ADZ06262.1, ADZ06264.1, ADZ06265.1, ADZ06266.1, ADZ06752.1, ADZ06753.1, ADZ06754.1, ADZ07150.1, ADZ07151.1, ADZ07152.1, ADZ07153.1, ADZ07177.1, ADZ07178.1, ADZ07179.1, ADZ07180.1, ADZ07181.1, ADZ07182.1, ADZ07183.1, ADZ07190.1, ADZ07191.1, ADZ07192.1, ADZ07193.1, ADZ07194.1, ADZ07195.1, ADZ07196.1, ADZ07197.1, ADZ07198.1, ADZ07232.1, ADZ07233.1, ADZ07635.1, ADZ07636.1, ADZ07637.1, ADZ07638.1, ADZ07862.1, ADZ08005.1, ADZ08020.1, ADZ08021.1, ADZ08022.1, ADZ08023.1, ADZ08024.1, ADZ08025.1, ADZ08026.1, ADZ08137.1
